Riboflavin metabolism in Geothrix fermentans DSM 14018
Subsystem of EMBL GEMs Geothrix fermentans DSM 14018, a genome-scale metabolic model of Geothrix fermentans DSM 14018. It holds 3 reactions and 3 genes.
The model file names no subsystems; reactions are grouped by the subsystem or pathway that their identifiers have in BiGG, VMH, KEGG or MetaCyc, so a group may be only a fragment of its pathway.

reaction | equation | compartment | EC | gene rule | PMID
ACP1_FMN: ACP1 FMN | FMN + H2O → Phosphate + Riboflavin | cytosol | 3.1.3.2 | WP_084511833.1 | -
GTPCII: GTP cyclohydrolase II | GTP + 3 H2O → Formate + 2 H+ + Diphosphate + 2 5 Diamino 6 hydroxy 4 5 phosphoribosylamino pyrimidine | cytosol | - | WP_084512797.1 | -
DHPPDA: Diaminohydroxyphosphoribosylaminopyrimidine deaminase | H+ + H2O + 2 5 Diamino 6 hydroxy 4 5 phosphoribosylamino pyrimidine → 5-Amino-6-(5'-phosphoribosylamino)uracil + Ammonium | cytosol | - | WP_052571218.1 | -